Glyoxylate and dicarboxylate metabolism - Streptomyces griseochromogenes
KEGG pathway sgs00630
Organism: Streptomyces griseochromogenes (Prokaryotes > Bacteria > Actinomycetota > Streptomyces)
Projected from a reference pathway through KEGG orthologs, so not all of it need apply to this organism.
Class: Metabolism > Carbohydrate metabolism

[Glyoxylate cycle (module M00012, complete in this genome)]
1. Acetyl-CoA + Oxaloacetate <=> Citrate. Citrate + CoA <=> Acetyl-CoA + H2O + Oxaloacetate (R00351, EC 2.3.3.1). Catalysed by citrate synthase: AVL59_10375, AVL59_10380, AVL59_41345, AVL59_44560.
2. Citrate <=> cis-Aconitate. Citrate <=> cis-Aconitate + H2O (R01325, EC 4.2.1.3). Catalysed by aconitate hydratase: AVL59_11580, AVL59_12475.
3. cis-Aconitate <=> Isocitrate. Isocitrate <=> cis-Aconitate + H2O (R01900, EC 4.2.1.3). Catalysed by aconitate hydratase: AVL59_11580, AVL59_12475.
4. Isocitrate => Glyoxylate. Isocitrate <=> Succinate + Glyoxylate (R00479, EC 4.1.3.1). Catalysed by isocitrate/methylisocitrate lyase: AVL59_11055.
5. Acetyl-CoA + Glyoxylate <=> (S)-Malate. (S)-Malate + CoA <=> Acetyl-CoA + H2O + Glyoxylate (R00472, EC 2.3.3.9). Catalysed by malate synthase: AVL59_11050, AVL59_13120.
6. (S)-Malate <=> Oxaloacetate. (S)-Malate + NAD+ <=> Oxaloacetate + NADH + H+ (R00342, EC 1.1.1.37). Catalysed by malate dehydrogenase: AVL59_04875.

[Propanoyl-CoA metabolism, propanoyl-CoA => succinyl-CoA (module M00741, complete in this genome)]
1. Propanoyl-CoA => (S)-Methylmalonyl-CoA. ATP + Propanoyl-CoA + HCO3- <=> ADP + Orthophosphate + (S)-Methylmalonyl-CoA (R01859, EC 6.4.1.3). Catalysed by acetyl-CoA/propionyl-CoA/long-chain acyl-CoA carboxylase, biotin carboxylase, biotin carboxyl carrier protein: AVL59_05345; acetyl-CoA/propionyl-CoA carboxylase carboxyl transferase subunit: AVL59_10045; propionyl-CoA/long-chain acyl-CoA carboxylase carboxyl transferase subunit: AVL59_05365; acyl-CoA carboxylase epsilon subunit: AVL59_05360.
2. (S)-Methylmalonyl-CoA => (R)-Methylmalonyl-CoA. (R)-Methylmalonyl-CoA <=> (S)-Methylmalonyl-CoA (R02765, EC 5.1.99.1). Catalysed by methylmalonyl-CoA/ethylmalonyl-CoA epimerase: AVL59_07625.
3. (R)-Methylmalonyl-CoA <=> Succinyl-CoA (R00833, EC 5.4.99.2). Catalysed by methylmalonyl-CoA mutase: AVL59_11090, AVL59_11095; methylmalonyl-CoA mutase, N-terminal domain: AVL59_05115.

[Further reactions]
* Acetyl-CoA => Acetoacetyl-CoA. 2 Acetyl-CoA <=> CoA + Acetoacetyl-CoA (R00238, EC 2.3.1.9). Catalysed by acetyl-CoA C-acetyltransferase: AVL59_07630, AVL59_14985, AVL59_27775, AVL59_43200.
* (2S)-Ethylmalonyl-CoA <=> (2R)-Ethylmalonyl-CoA (R09979, EC 5.1.99.1). Catalysed by methylmalonyl-CoA/ethylmalonyl-CoA epimerase: AVL59_07625.
* (2R)-Ethylmalonyl-CoA <=> (2S)-Methylsuccinyl-CoA (R09292, EC 5.4.99.63). Catalysed by ethylmalonyl-CoA mutase: AVL59_13885.
* 2-Phosphoglycolate => Glycolate. 2-Phosphoglycolate + H2O <=> Glycolate + Orthophosphate (R01334, EC 3.1.3.18). Catalysed by phosphoglycolate phosphatase: AVL59_32325, AVL59_44770.
* Glycolate + Oxygen <=> Glyoxylate + Hydrogen peroxide (R00475, EC 1.1.3.15). Catalysed by glycolate dehydrogenase FAD-linked subunit: AVL59_42360.
* Hydrogen peroxide => Oxygen. 2 Hydrogen peroxide <=> Oxygen + 2 H2O (R00009, EC 1.11.1.6). Catalysed by catalase: AVL59_12890.
* Glyoxylate + L-Glutamate => 2-Oxoglutarate + Glycine. Glycine + 2-Oxoglutarate <=> Glyoxylate + L-Glutamate (R00372, EC 2.6.1.-). Catalysed by 2-aminoadipate transaminase: AVL59_03210.
* Glyoxylate => Glycine. L-Alanine + Glyoxylate <=> Pyruvate + Glycine (R00369, EC 2.6.1.-). Catalysed by 2-aminoadipate transaminase: AVL59_03210.
* Glycine => L-Serine. 5,10-Methylenetetrahydrofolate + Glycine + H2O <=> Tetrahydrofolate + L-Serine (R00945, EC 2.1.2.1). Catalysed by glycine hydroxymethyltransferase: AVL59_04975, AVL59_07460, AVL59_08355, AVL59_25740.
* Glycine => Ammonia. Glycine + Tetrahydrofolate + NAD+ <=> 5,10-Methylenetetrahydrofolate + Ammonia + CO2 + NADH + H+ (R01221, EC 1.4.1.27). Catalysed by glycine cleavage system P protein (glycine dehydrogenase): AVL59_33280; dihydrolipoyl dehydrogenase: AVL59_12000, AVL59_37920; glycine cleavage system T protein (aminomethyltransferase): AVL59_08365; glycine cleavage system H protein: AVL59_08360.
* Glyoxylate => 2-Hydroxy-3-oxopropanoate. 2 Glyoxylate <=> 2-Hydroxy-3-oxopropanoate + CO2 (R00013, EC 4.1.1.47). Catalysed by tartronate-semialdehyde synthase: AVL59_12880.
* Formate <=> CO2. Formate + NAD+ <=> H+ + CO2 + NADH (R00519, EC 1.17.1.9). Catalysed by formate dehydrogenase: AVL59_09370; formate dehydrogenase subunit gamma: AVL59_35075.
* 2-Oxoglutarate + Glyoxylate => 2-Hydroxy-3-oxoadipate. 2-Hydroxy-3-oxoadipate + CO2 <=> 2-Oxoglutarate + Glyoxylate (R00474, EC 2.2.1.5). Catalysed by multifunctional 2-oxoglutarate metabolism enzyme: kgd (AVL59_07110).
* Glycolate => Glyoxylate. Glycolate + Acceptor <=> Glyoxylate + Reduced acceptor (R00476, EC 1.1.99.14). Catalysed by glycolate dehydrogenase FAD-linked subunit: AVL59_42360.
* L-Glutamate => L-Glutamine. ATP + L-Glutamate + Ammonia <=> ADP + Orthophosphate + L-Glutamine (R00253, EC 6.3.1.2). Catalysed by glutamine synthetase: AVL59_13415, AVL59_34650, AVL59_38015, AVL59_38095, AVL59_38230.
* Hydroxypyruvate <=> 2-Hydroxy-3-oxopropanoate (R01394, EC 5.3.1.22). Catalysed by hydroxypyruvate isomerase: AVL59_12900.
* D-Glycerate <=> 2-Hydroxy-3-oxopropanoate. D-Glycerate + NAD+ <=> 2-Hydroxy-3-oxopropanoate + NADH + H+ (R01745, EC 1.1.1.60). Catalysed by 2-hydroxy-3-oxopropionate reductase: AVL59_12895.
* D-Glycerate <=> 2-Hydroxy-3-oxopropanoate. D-Glycerate + NADP+ <=> 2-Hydroxy-3-oxopropanoate + NADPH + H+ (R01747, EC 1.1.1.60). Catalysed by 2-hydroxy-3-oxopropionate reductase: AVL59_12895.
* D-Glycerate => 2-Phospho-D-glycerate. D-Glycerate + ATP <=> 2-Phospho-D-glycerate + ADP (R08572, EC 2.7.1.165). Catalysed by glycerate 2-kinase: AVL59_13855.
* Acetate => Acetyl-CoA. ATP + Acetate + CoA <=> AMP + Diphosphate + Acetyl-CoA (R00235, EC 6.2.1.1). Catalysed by acetyl-CoA synthetase: AVL59_02350, AVL59_12865.
* 4-Hydroxy-2-oxoglutarate <=> Pyruvate + Glyoxylate (R00470, EC 4.1.3.42). Catalysed by 2-dehydro-3-deoxyphosphogluconate aldolase / (4S)-4-hydroxy-2-oxoglutarate aldolase: AVL59_23940, AVL59_38540.
* N-Formylderivatives => Formate. Formamide + H2O <=> Formate + Ammonia (R00524, EC 3.5.1.49). Catalysed by formamidase: AVL59_09380.
* N-Formylderivatives => Formate. 10-Formyltetrahydrofolate + H2O <=> Formate + Tetrahydrofolate (R00944, EC 3.5.1.10). Catalysed by formyltetrahydrofolate deformylase: AVL59_25775, AVL59_44495.

[Compounds on the reference map, across all species]
Oxygen; CO2; Ammonia; Pyruvate; Acetyl-CoA; L-Glutamate; 2-Oxoglutarate; Hydrogen peroxide; Acetate; Oxaloacetate; Glycine; Succinate; Glyoxylate; L-Aspartate; Formate; L-Glutamine; L-Serine; Succinyl-CoA; Propanoyl-CoA; Glycerone phosphate; Butanoyl-CoA; (S)-Malate; Citrate; Glycolate; Hydroxypyruvate; 3-Phospho-D-glycerate; Oxalate; D-Glycerate; Glycolaldehyde; Isocitrate; Oxalyl-CoA; Acetoacetyl-CoA; cis-Aconitate; meso-Tartaric acid; 2-Phospho-D-glycerate; (S)-Methylmalonyl-CoA; Formyl-CoA; Crotonoyl-CoA; Pentanoyl-CoA; (R,R)-Tartaric acid; Dihydroxyfumarate; 2-Phosphoglycolate; 4-Hydroxy-2-oxoglutarate; 2-Hydroxy-3-oxopropanoate; D-Ribulose 1,5-bisphosphate; (R)-Methylmalonyl-CoA; Ethylene glycol; Mesaconate; 3-Ethylmalate; 3-Oxalomalate; 3-Propylmalate; Formyl phosphate; 2-Hydroxy-3-oxoadipate; 2-Hydroxy-3-oxosuccinate; trans-2,3-Epoxysuccinate; (R)-3-Hydroxybutanoyl-CoA; L-threo-3-Methylaspartate; L-Malyl-CoA; Iminoaspartate; L-erythro-3-Methylmalyl-CoA; 2-Methylfumaryl-CoA; N-Formylderivatives; (2S)-Ethylmalonyl-CoA; (2S)-Methylsuccinyl-CoA; D-erythro-3-Hydroxyaspartate; (2R)-Ethylmalonyl-CoA; D-Ribulose 1-phosphate

[Modules complete in this genome]
* Glyoxylate cycle (M00012)
* Propanoyl-CoA metabolism, propanoyl-CoA => succinyl-CoA (M00741)
* Glycine cleavage system (M00621)

[Related pathways]
* Glycolysis / Gluconeogenesis; Citrate cycle (TCA cycle); Pentose phosphate pathway; Ascorbate and aldarate metabolism; Fatty acid degradation; Purine metabolism; Alanine, aspartate and glutamate metabolism; Glycine, serine and threonine metabolism; Cysteine and methionine metabolism; Pyruvate metabolism; Carbon fixation by Calvin cycle; Vitamin B6 metabolism; Nitrogen metabolism
